1-deoxy-D-xylulose 5-phosphate biosynthesis in Parasphingorhabdus marina DSM 22363

Class: Metabolic intermediate biosynthesis. Proteins placed by automatic annotation (unreviewed entries).

Sub-pathway: 1-deoxy-D-xylulose 5-phosphate from D-glyceraldehyde 3-phosphate and pyruvate
Step 1 of 1: 1-deoxy-D-xylulose-5-phosphate synthase (EC 2.2.1.7). Genes: dxs (SAMN02745824_0781, A0A1N6CR96)
  D-glyceraldehyde 3-phosphate + pyruvate + H(+) = 1-deoxy-D-xylulose 5-phosphate + CO2 [RHEA:12605]
